EMBL GEMs Carboxydothermus hydrogenoformans Z 2901: Valine, leucine and isoleucine degradation
Organism: Carboxydothermus hydrogenoformans Z 2901
4 reactions and 5 genes.
The model file names no subsystems; reactions are grouped by the subsystem or pathway that their identifiers have in BiGG, VMH, KEGG or MetaCyc, so a group may be only a fragment of its pathway.

reaction | equation | compartment | EC | gene rule | PMID
ECOAH12: 3-hydroxyacyl-CoA dehydratase (3-hydroxyisobutyryl-CoA) (mitochondria) | H2O + 2-Methylprop-2-enoyl-CoA → (S)-3-Hydroxyisobutyryl-CoA | cytosol | 4.2.1.17 | - | -
ECOAH9ir: 2 Methylprop 2 enoyl CoA  2 Methylbut 2 enoyl CoA | H2O + Trans-2-Methylbut-2-enoyl-CoA ⇌ (S)-3-Hydroxy-2-methylbutyryl-CoA | cytosol | 4.2.1.17 | WP_011344634.1 or WP_041537683.1 | -
HACD9: 3 hydroxyacyl CoA dehydrogenase  2 Methylacetoacetyl CoA | NAD+ + (S)-3-Hydroxy-2-methylbutyryl-CoA ⇌ H+ + NADH + 2-Methyl-3-acetoacetyl-CoA | cytosol | 1.1.1.35 | WP_011344512.1 | -
MACCOAT: 2-Methylacetyl-CoA thiolase | CoA + 2-Methyl-3-acetoacetyl-CoA → Acetyl-CoA + Propanoyl-CoA | cytosol | 2.3.1.9 | WP_011344263.1 or WP_011344511.1 | -